One subsystem of AGORA2 Anaeroplasma bactoclasticum ATCC 27112, a genome-scale metabolic model of Anaeroplasma bactoclasticum ATCC 27112, version 2.01: 4 reactions and 7 genes.

- ATP + L-glutamate + Ammonium → ADP + L-glutamine + H+ + phosphate in the cytosol. Glutamine Synthetase (EC 6.3.1.2), encoded by Anaeroplasma_bactoclasticum_ATCC_27112__.RAST.CDS.109 or Anaeroplasma_bactoclasticum_ATCC_27112__.RAST.CDS.1643.
- L-glutamine + H2O → L-glutamate + Ammonium in the cytosol. glutaminase (EC 1.4.1.13, 1.4.7.1, 3.5.1.2, 3.5.1.38, 4.3.3.6, 6.3.4.2, 6.3.5.2, 6.3.5.4, 6.3.5.5), encoded by Anaeroplasma_bactoclasticum_ATCC_27112__.RAST.CDS.1816.
- L-glutamate + H2O + NADP+ ⇌ 2-Oxoglutarate + H+ + NADPH + Ammonium in the cytosol. glutamate dehydrogenase (NADP) (EC 1.4.1.4), encoded by Anaeroplasma_bactoclasticum_ATCC_27112__.RAST.CDS.1329.
- 2 L-glutamate + NADP+ ⇌ 2-Oxoglutarate + L-glutamine + H+ + NADPH in the cytosol. L-Glutamate:NADP+ oxidoreductase (transaminating) (EC 1.4.1.13), encoded by (Anaeroplasma_bactoclasticum_ATCC_27112__.RAST.CDS.1780 or Anaeroplasma_bactoclasticum_ATCC_27112__.RAST.CDS.112) and Anaeroplasma_bactoclasticum_ATCC_27112__.RAST.CDS.113.

Genes: Anaeroplasma_bactoclasticum_ATCC_27112__.RAST.CDS.109, Anaeroplasma_bactoclasticum_ATCC_27112__.RAST.CDS.1643, Anaeroplasma_bactoclasticum_ATCC_27112__.RAST.CDS.1329, Anaeroplasma_bactoclasticum_ATCC_27112__.RAST.CDS.1816, Anaeroplasma_bactoclasticum_ATCC_27112__.RAST.CDS.1780, Anaeroplasma_bactoclasticum_ATCC_27112__.RAST.CDS.112, Anaeroplasma_bactoclasticum_ATCC_27112__.RAST.CDS.113

Subsystem: Glutamate metabolism